Organism: Cardamine hirsuta
Source: MapMan bin assignment (PLAZA 5.0)

Genes assigned to this bin (1):
- CARHR254650

MapMan bin: Cell cycle organisation > germline development > gamete fusion > gamete membrane fusogen (HAP2)
Identifier: 13.7.2.1
Parent bin: Cell cycle organisation > germline development > gamete fusion
